# Phytohormone action > signalling peptides > NCRP (non-cysteine-rich-peptide) category > TDL-peptide activity > TDL-peptide receptor (EMS1/MSP1)

Organism: Eragrostis curvula
Source: MapMan bin assignment (PLAZA 5.0)

Genes assigned to this bin (1):
- EJB05_17959

Identifier: 11.10.1.7.2
Parent bin: Phytohormone action > signalling peptides > NCRP (non-cysteine-rich-peptide) category > TDL-peptide activity
